Entner-Doudoroff pathway in Pseudoalteromonas piscicida

Class: Carbohydrate metabolism. Proteins placed by automatic annotation (unreviewed entries).

Member: phosphogluconate dehydratase (EC 4.2.1.12). Genes: edd (CEX98_08400, A0A2A5JSD9)
  6-phospho-D-gluconate = 2-dehydro-3-deoxy-6-phospho-D-gluconate + H2O [RHEA:17277]
